Lysine biosynthesis - Komagataeibacter saccharivorans
KEGG pathway ksc00300
Organism: Komagataeibacter saccharivorans (Prokaryotes > Bacteria > Alphaproteobacteria > Komagataeibacter)
Projected from a reference pathway through KEGG orthologs, so not all of it need apply to this organism.
Class: Metabolism > Amino acid metabolism

Lysine biosynthesis, succinyl-DAP pathway, aspartate => lysine (module M00016, complete in this genome):
1. L-Aspartate => 4-Phospho-L-aspartate. ATP + L-Aspartate <=> ADP + 4-Phospho-L-aspartate (R00480, EC 2.7.2.4). Catalysed by aspartate kinase: ask (CD178_02382).
2. 4-Phospho-L-aspartate => L-Aspartate 4-semialdehyde. L-Aspartate 4-semialdehyde + Orthophosphate + NADP+ <=> 4-Phospho-L-aspartate + NADPH + H+ (R02291, EC 1.2.1.11). Catalysed by aspartate-semialdehyde dehydrogenase: asd2 (CD178_00970).
3. L-Aspartate 4-semialdehyde => (2S,4S)-4-Hydroxy-2,3,4,5-tetrahydrodipicolinate. L-Aspartate 4-semialdehyde + Pyruvate <=> (2S,4S)-4-Hydroxy-2,3,4,5-tetrahydrodipicolinate + H2O (R10147, EC 4.3.3.7). Catalysed by 4-hydroxy-tetrahydrodipicolinate synthase: dapA_2 (CD178_02411).
4. (2S,4S)-4-Hydroxy-2,3,4,5-tetrahydrodipicolinate => 2,3,4,5-Tetrahydrodipicolinate. 2,3,4,5-Tetrahydrodipicolinate + NAD+ + H2O <=> (2S,4S)-4-Hydroxy-2,3,4,5-tetrahydrodipicolinate + NADH + H+ (R04198, EC 1.17.1.8). Catalysed by 4-hydroxy-tetrahydrodipicolinate reductase: dapB (CD178_01094). Alternatively: 2,3,4,5-Tetrahydrodipicolinate + NADP+ + H2O <=> (2S,4S)-4-Hydroxy-2,3,4,5-tetrahydrodipicolinate + NADPH + H+ (R04199, EC 1.17.1.8). Catalysed by 4-hydroxy-tetrahydrodipicolinate reductase: dapB.
5. 2,3,4,5-Tetrahydrodipicolinate => N-Succinyl-2-L-amino-6-oxoheptanedioate. Succinyl-CoA + 2,3,4,5-Tetrahydrodipicolinate + H2O <=> CoA + N-Succinyl-2-L-amino-6-oxoheptanedioate (R04365, EC 2.3.1.117). Catalysed by 2,3,4,5-tetrahydropyridine-2,6-dicarboxylate N-succinyltransferase: dapD (CD178_00479).
6. N-Succinyl-2-L-amino-6-oxoheptanedioate <=> N-Succinyl-LL-2,6-diaminoheptanedioate. N-Succinyl-LL-2,6-diaminoheptanedioate + 2-Oxoglutarate <=> N-Succinyl-2-L-amino-6-oxoheptanedioate + L-Glutamate (R04475, EC 2.6.1.17). Catalysed by acetylornithine/N-succinyldiaminopimelate aminotransferase: aruC (CD178_01591); N-succinyldiaminopimelate aminotransferase: ybdL (CD178_00799).
7. N-Succinyl-LL-2,6-diaminoheptanedioate => LL-2,6-Diaminoheptanedioate. N-Succinyl-LL-2,6-diaminoheptanedioate + H2O <=> Succinate + LL-2,6-Diaminoheptanedioate (R02734, EC 3.5.1.18). Catalysed by succinyl-diaminopimelate desuccinylase: argE_1 (CD178_00237), dapE_1 (CD178_00478).
8. LL-2,6-Diaminoheptanedioate <=> meso-2,6-Diaminoheptanedioate (R02735, EC 5.1.1.7). Catalysed by diaminopimelate epimerase: dapF (CD178_00620).
9. meso-2,6-Diaminoheptanedioate => L-Lysine. meso-2,6-Diaminoheptanedioate <=> L-Lysine + CO2 (R00451, EC 4.1.1.20). Catalysed by diaminopimelate decarboxylase: lysA (CD178_00181).

Further reactions:
meso-2,6-Diaminoheptanedioate => UDP-N-acetylmuramoyl-L-alanyl-gamma-D-glutamyl-meso-2,6-diaminopimelate. ATP + UDP-N-acetylmuramoyl-L-alanyl-D-glutamate + meso-2,6-Diaminoheptanedioate <=> ADP + Orthophosphate + UDP-N-acetylmuramoyl-L-alanyl-gamma-D-glutamyl-meso-2,6-diaminopimelate (R02788, EC 6.3.2.13). Catalysed by UDP-N-acetylmuramoyl-L-alanyl-D-glutamate--2,6-diaminopimelate ligase: murE (CD178_02138).
UDP-N-acetylmuramoyl-L-alanyl-gamma-D-glutamyl-meso-2,6-diaminopimelate => UDP-N-acetylmuramoyl-L-alanyl-D-glutamyl-6-carboxy-L-lysyl-D-alanyl-D-alanine. ATP + UDP-N-acetylmuramoyl-L-alanyl-gamma-D-glutamyl-meso-2,6-diaminopimelate + D-Alanyl-D-alanine <=> ADP + Orthophosphate + UDP-N-acetylmuramoyl-L-alanyl-D-glutamyl-6-carboxy-L-lysyl-D-alanyl-D-alanine (R04617, EC 6.3.2.10). Catalysed by UDP-N-acetylmuramoyl-tripeptide--D-alanyl-D-alanine ligase: murF (CD178_02137).
L-Homoserine <=> L-Aspartate 4-semialdehyde. L-Homoserine + NAD+ <=> L-Aspartate 4-semialdehyde + NADH + H+ (R01773, EC 1.1.1.3). Catalysed by homoserine dehydrogenase: hom (CD178_01553).
L-Homoserine <=> L-Aspartate 4-semialdehyde. L-Homoserine + NADP+ <=> L-Aspartate 4-semialdehyde + NADPH + H+ (R01775, EC 1.1.1.3). Catalysed by homoserine dehydrogenase: hom.

Modules complete in this genome:
Lysine biosynthesis, succinyl-DAP pathway, aspartate => lysine (M00016)
